Organism: Metallibacterium scheffleri. Proteins placed by automatic annotation (unreviewed entries).

Sub-pathway: menaquinol from 1,4-dihydroxy-2-naphthoate
Step 2 of 2: demethylmenaquinone methyltransferase (EC 2.1.1.163); 2-methoxy-6-polyprenyl-1,4-benzoquinol methylase (EC 2.1.1.201). Genes: ubiE (B1806_03110, A0A4V3UTQ7)
  a 2-demethylmenaquinol + S-adenosyl-L-methionine = a menaquinol + S-adenosyl-L-homocysteine + H(+) [RHEA:42640]
  a 2-methoxy-6-(all-trans-polyprenyl)benzene-1,4-diol + S-adenosyl-L-methionine = a 5-methoxy-2-methyl-3-(all-trans-polyprenyl)benzene-1,4-diol + S-adenosyl-L-homocysteine + H(+) [RHEA:28286]

Pathway: menaquinone biosynthesis (quinol/quinone metabolism) in Metallibacterium scheffleri.
